One subsystem of EMBL GEMs Alicyclobacillus pomorum DSM 14955, a genome-scale metabolic model of Alicyclobacillus pomorum DSM 14955: 10 reactions and 6 genes.
The model file names no subsystems; reactions are grouped by the subsystem or pathway that their identifiers have in BiGG, VMH, KEGG or MetaCyc, so a group may be only a fragment of its pathway.

- 2 Undecaprenyl-diphospho-N-acetylmuramoyl-(N-acetylglucosamine)-L-ala-D-glu-meso-2,6-diaminopimeloyl-D-ala-D-ala [cytosol] -> 2 H+ [cytosol] + 2 Undecaprenyl diphosphate [cytosol] + Two linked disacharide pentapeptide murein units (uncrosslinked, middle of chain) [periplasm]. Murein polymerizing transglycosylase, encoded by WP_035466209.1 or WP_051375064.1 or WP_084453666.1.
- Two linked disacharide pentapeptide murein units (uncrosslinked, middle of chain) -> D-Alanine + Two disacharide linked murein units, pentapeptide crosslinked tetrapeptide (A2pm->D-ala) (middle of chain) in the periplasm. Murein crosslinking transpeptidase 1A:(A2pm->D-ala) (periplasm), encoded by WP_051374894.1 or WP_084453666.1.
- H2O + Two disacharide linked murein units, pentapeptide crosslinked tetrapeptide (A2pm->D-ala) (middle of chain) -> D-Alanine + Two disacharide linked murein units, tetrapeptide corsslinked tetrapeptide (A2pm->D-ala) (middle of chain) in the periplasm. Murein D,D-carboxypeptidase (murein5px4p) (periplasm) (EC 3.4.16.4), encoded by WP_051375653.1 or WP_084453613.1.
- Two linked disacharide pentapeptide murein units (uncrosslinked, middle of chain) -> D-Alanyl-D-alanine + Two disacharide linked murein units, pentapeptide corsslinked tripeptide (A2pm->A2pm) (middle of chain) in the periplasm. Murein crosslinking transpeptidase 1B:(A2pm->A2pm) (periplasm), encoded by WP_051374894.1 or WP_084453666.1.
- H2O + Two disacharide linked murein units, pentapeptide corsslinked tripeptide (A2pm->A2pm) (middle of chain) -> D-Alanyl-D-alanine + Two disacharide linked murein units, tripeptide crosslinked tripeptide (A2pm->A2pm) (middle of chain) in the periplasm. Murein L,D-carboxypeptidase (murein5px3p) (periplasm) (EC 3.4.17.13), no gene assigned.
- H2O + Two linked disacharide pentapeptide murein units (uncrosslinked, middle of chain) -> D-Alanine + Two linked disacharide pentapeptide and tetrapeptide murein units (uncrosslinked, middle of chain) in the periplasm. Murein D,D-carboxypeptidase (murein5p5p) (periplasm) (EC 3.4.16.4), encoded by WP_051375653.1 or WP_084453613.1.
- H2O + Two linked disacharide pentapeptide and tetrapeptide murein units (uncrosslinked, middle of chain) -> D-Alanine + Two linked disacharide tetrapeptide murein units (uncrosslinked, middle of chain) in the periplasm. Murein D,D-carboxypeptidase (murein5p4p) (periplasm) (EC 3.4.16.4), encoded by WP_051375653.1 or WP_084453613.1.
- Undecaprenyl-diphospho-N-acetylmuramoyl-(N-acetylglucosamine)-L-ala-D-glu-meso-2,6-diaminopimeloyl-D-ala-D-ala [cytosol] + Two linked disacharide pentapeptide murein units (uncrosslinked, middle of chain) [periplasm] -> H+ [cytosol] + Undecaprenyl diphosphate [cytosol] + Three linked disacharide pentapeptide murein units (uncrosslinked, middle of chain) [periplasm]. Murein polymerizing transglycosylase 2 (three linked units), encoded by WP_084453666.1.
- Three linked disacharide pentapeptide murein units (uncrosslinked, middle of chain) -> 2 D-Alanine + Three disacharide linked murein units (pentapeptide crosslinked tetrapeptide (A2pm->D-ala) tetrapeptide corsslinked tetrapeptide (A2pm->D-ala)) (middle of chain) in the periplasm. Murein crosslinking transpeptidase 1A:(A2pm->D-ala) (periplasm), encoded by WP_051374894.1 or WP_084453666.1.
- H2O + Three disacharide linked murein units (pentapeptide crosslinked tetrapeptide (A2pm->D-ala) tetrapeptide corsslinked tetrapeptide (A2pm->D-ala)) (middle of chain) -> D-Alanine + Three disacharide linked murein units (tetrapeptide crosslinked tetrapeptide (A2pm->D-ala) & tetrapeptide corsslinked tetrapeptide (A2pm->D-ala)) (middle of chain) in the periplasm. Murein D,D-carboxypeptidase (murein5px4px4p) (periplasm) (EC 3.4.16.4), encoded by WP_051375653.1 or WP_084453613.1.

Subsystem: Murein Biosynthesis